Organism: Pisum sativum
Source: MapMan bin assignment (PLAZA 5.0)

Class I (5):
Psat2g147520, Psat3g190200, Psat5g054680, Psat7g039200, Psat7g173960

Class II (9):
Psat1g121320, Psat4g138120, Psat6g065760, Psat5g246480, Psat4g121160, Psat0s2661g0080, Psat7g000400, Psat0s350g0120, Psat1g121360

Class III (2):
Psat1g167480, Psat7g064960

Class IV (1):
Psat1g088560

MapMan bin: Vesicle trafficking > post-Golgi trafficking > coat protein recruiting > ARF-GTPase activation
Identifier: 22.3.2.3
Parent bin: Vesicle trafficking > post-Golgi trafficking > coat protein recruiting
Child terms with annotated genes: Vesicle trafficking > post-Golgi trafficking > coat protein recruiting > ARF-GTPase activation > class I ARF-GAP protein (5); Vesicle trafficking > post-Golgi trafficking > coat protein recruiting > ARF-GTPase activation > class II ARF-GAP protein (9); Vesicle trafficking > post-Golgi trafficking > coat protein recruiting > ARF-GTPase activation > class III ARF-GAP protein (2); Vesicle trafficking > post-Golgi trafficking > coat protein recruiting > ARF-GTPase activation > class IV ARF-GAP protein (1)
